Aryl hydrocarbon receptor nuclear translocator (Arnt, UniProt Q921F3)

Organism: Mus musculus

Function:
Required for activity of the Ah (dioxin) receptor. This protein is required for the ligand-binding subunit to translocate from the cytosol to the nucleus after ligand binding. The complex then initiates transcription of genes involved in the activation of PAH procarcinogens (By similarity). The heterodimer binds to core DNA sequence 5'-TACGTG-3' within the hypoxia response element (HRE) of target gene promoters and functions as a transcriptional regulator of the adaptive response to hypoxia (PubMed:26245371, PubMed:27782878). The heterodimer ARNT:AHR binds to core DNA sequence 5'-TGCGTG-3' within the dioxin response element (DRE) of target gene promoters and activates their transcription (PubMed:28602820).

Reactions it takes part in:
AHR-ligand + Aryl hydrocarbon receptor nuclear translocator => AHR-ligand-ARNT